Disease: developmental and epileptic encephalopathy 81
Species: Mus musculus
Database: Rat Genome Database disease ontology annotations
Description: A developmental and epileptic encephalopathy characterized by onset in the first days or months of life of severe refractory seizures, little developmental progress, cerebral atrophy, impaired myelination, thin corpus callosum, and progressive leukoencephalopathy that has material basis in homozygous or compound heterozygous mutation in the DMXL2 gene on chromosome 15q21.2.
Identifier: DOID:0112217
Synonyms: DEE81; early infantile epileptic encephalopathy 81; EIEE81
Parent terms: is a early infantile epileptic encephalopathy; is a autosomal recessive disease; is a developmental and epileptic encephalopathy
Evidence codes: ISO sequence orthology

Genes annotated directly (1):
- Dmxl2 (Dmx-like 2): ISO from OMIM; ISO from ClinVar PMID:25741868
